Assembly of pre-replication complex

Organism: Arabidopsis thaliana
Source: Plant Reactome R-ATH-9640882

Inferred computationally, by protein orthology, from the curated rice pathway; names of forms and residue numbers follow that pathway's proteins.

Part of: G1/S transition

Steps:

(1) Binding of ORC at replication origin
Inputs: ATP + ORC1-6 + origin of replication
Outputs: Origin of replication:ORC1-6
Takes place in: nucleoplasm
Where:
  ORC1-6 = complex of Homologues of ORC1, ORC2, ORC3, ORC4, ORC5, ORC6
  Homologues of ORC1 = any of ORC1A, ORC1B
  Origin of replication:ORC1-6 = complex of ORC1-6, origin of replication

Genes (7): ORC1A, ORC1B, ORC2, ORC3, ORC4, ORC5, ORC6